Organism: Mesorhizobium loti. Proteins placed by automatic annotation (unreviewed entries).

Sub-pathway: ADP-L-glycero-beta-D-manno-heptose from D-glycero-beta-D-manno-heptose 7-phosphate
Step 1 of 4: D-glycero-beta-D-manno-heptose-7-phosphate kinase (EC 2.7.1.167); D-glycero-beta-D-manno-heptose 1-phosphate adenylyltransferase (EC 2.7.7.70). Genes: hldE (AU467_21910, A0A101KT23), hldE (C8D77_1011040, A0A8E3B6W3)
  D-glycero-beta-D-manno-heptose 7-phosphate + ATP = D-glycero-beta-D-manno-heptose 1,7-bisphosphate + ADP + H(+) [RHEA:27473]
  D-glycero-beta-D-manno-heptose 1-phosphate + ATP + H(+) = ADP-D-glycero-beta-D-manno-heptose + diphosphate [RHEA:27465]
Step 4 of 4: ADP-glyceromanno-heptose 6-epimerase (EC 5.1.3.20). Genes: hldD (AU467_21905, A0A124GGD0), hldD (C8D77_1011038, A0A8E3B7E4)
  ADP-D-glycero-beta-D-manno-heptose = ADP-L-glycero-beta-D-manno-heptose [RHEA:17577]

Pathway: ADP-L-glycero-beta-D-manno-heptose biosynthesis (nucleotide-sugar biosynthesis) in Mesorhizobium loti.
